Organism: Salmo salar. Proteins placed by automatic annotation (unreviewed entries).

Other members. Genes: th (A0A1S3KL23)

Pathway: dopamine biosynthesis (catecholamine biosynthesis) in Salmo salar.
